Ligand: LGALS9
Organism: Sus scrofa

Receptors in cell-cell communication lists:
- BCR: listed by ConnectomeDB2025; inferred from the human pair; PMID 30120235
- CD180: listed by ConnectomeDB2025; inferred from the human pair; PMID 34369876
- CD40 (Tumor necrosis factor receptor superfamily member 5): listed by ConnectomeDB2025; inferred from the human pair; PMID 22685601
- CD44: listed by ConnectomeDB2025; inferred from the human pair; PMID 25065622
- CLEC7A: listed by ConnectomeDB2025; inferred from the human pair; PMID 28394331
- HAVCR2: listed by ConnectomeDB2025; inferred from the human pair; PMID 16286920
- IGHM: listed by ConnectomeDB2025; inferred from the human pair; PMID 30120235
- PTPRC: listed by ConnectomeDB2025; inferred from the human pair; PMID 30120235
- TLR4 (Toll-like receptor 4): listed by ConnectomeDB2025; inferred from the human pair; PMID 34369876
- VSIR: listed by ConnectomeDB2025; inferred from the human pair; PMID 33329552